Glutamine biosynthesis in Sedimentibacter zth1

Genome GCF_017352195.1 (Tissierellia); 4 of 6 orthologous groups present.

- GdhA, Glutamate dehydrogenase (COG0334; EC 1.4.1.2;EC 1.4.1.4): JYG23_RS06740 (WP_207237718.1, 448 aa)
  L-glutamate + NAD(+) + H2O = 2-oxoglutarate + NH4(+) + NADH + H(+); L-glutamate + NADP(+) + H2O = 2-oxoglutarate + NH4(+) + NADPH + H(+)
- GlnA, Glutamine synthetase (COG0174; EC 6.3.1.2): JYG23_RS06705 (WP_207237712.1, 475 aa), JYG23_RS10365 (WP_207235606.1, 630 aa)
  L-glutamate + NH4(+) + ATP = L-glutamine + ADP + phosphate + H(+)
- GltB2, Glutamate synthase domain 2 (COG0069; EC 1.4.1.13): JYG23_RS05555 (WP_207237552.1, 502 aa)
  2 L-glutamate + NADP(+) = L-glutamine + 2-oxoglutarate + NADPH + H(+)
- GltD, NADPH-dependent glutamate synthase small chain (COG0493; EC 1.4.1.13): JYG23_RS06425 (WP_207237662.1, 460 aa)
  2 L-glutamate + NADP(+) = L-glutamine + 2-oxoglutarate + NADPH + H(+)
Not found in this genome: GltB1 (COG0067), GltB3 (COG0070)
